esterified suberin biosynthesis

Organism: Cucumis melo
Source: MuskmelonCyc enzyme list, placed on PMN pathways by enzyme name (computationally predicted pathway/genome database)

Steps:
1. feruloyl-CoA + 16-hydroxypalmitate => coenzyme A + 16-feruloyloxypalmitate (EC 2.3.1.188; RXN-10749)
   enzyme: omega-hydroxypalmitate O-feruloyl transferase, encoded by MELO3C016974.2, MELO3C025311.2, MELO3C026188.2, MELO3C006654.2

Genes (4): MELO3C016974.2, MELO3C025311.2, MELO3C026188.2, MELO3C006654.2

Identifier: PWY-7120
Pathway class: Metabolic Clusters; Plant Cell Structures
Linked pathways: 16-hydroxypalmitate -> suberin monomers biosynthesis
Evidence in the reference record: experimental
References: PMID 19759341, 19846769, 17259262

Summary (from the reference record of this pathway):
Suberin is a polymeric plant cell wall constituent mainly found in the epidermal tissues of underground plant parts. Suberin consists of two domains, a polyaromatic and a polyaliphatic domain. The polyaromatics are predominately located within the primary cell wall, and the polyaliphatics are located between the primary cell wall and the plasmalemma. The two domains are supposed to be cross-linked. Esterification of the different aliphatic monomers to the aromatic components and glycerol may be an important means of achieving the cross-linking that is required to form a protective hydrophobic polymeric matrix [PMID 19846769].
